Organism: Caballeronia ptereochthonis. Proteins placed by automatic annotation (unreviewed entries).

Sub-pathway: UDP from UMP (UMPK route)
Step 1 of 1: UMP kinase (EC 2.7.4.22). Genes: pyrH (AWB83_01463, A0A158A8L2)
  UMP + ATP = UDP + ADP [RHEA:24400]

Sub-pathway: CTP from UDP
Step 2 of 2: CTP synthase (glutamine hydrolyzing) (EC 6.3.4.2). Genes: pyrG (AWB83_00188, A0A157Z4R1)
  UTP + L-glutamine + ATP + H2O = CTP + L-glutamate + ADP + phosphate + 2 H(+) [RHEA:26426]
  L-glutamine + H2O = L-glutamate + NH4(+) [RHEA:15889]
  UTP + NH4(+) + ATP = CTP + ADP + phosphate + 2 H(+) [RHEA:16597]

Pathway: CTP biosynthesis via de novo pathway (pyrimidine metabolism) in Caballeronia ptereochthonis.
